Organism: Formosa sediminum PS13, genome GCF_007197735.1 (Bacteroidota); 11 of 11 orthologous groups of one pathway present.

- MurA, UDP-N-acetylglucosamine enolpyruvyl transferase (COG0766; EC 2.5.1.7): FNB79_RS15530 (WP_143382229.1, 436 aa)
  phosphoenolpyruvate + UDP-N-acetyl-alpha-D-glucosamine = UDP-N-acetyl-3-O-(1-carboxyvinyl)-alpha-D-glucosamine + phosphate
- MurB, UDP-N-acetylmuramate dehydrogenase (COG0812; 1.3.1.98): FNB79_RS07110 (WP_143380657.1, 337 aa)
  UDP-N-acetyl-alpha-D-muramate + NADP(+) = UDP-N-acetyl-3-O-(1-carboxyvinyl)-alpha-D-glucosamine + NADPH + H(+)
- MurC, UDP-N-acetylmuramate-alanine ligase (COG0773; EC 6.3.2.8): FNB79_RS06430 (WP_143380529.1, 450 aa), FNB79_RS07200 (WP_143380673.1, 451 aa)
  UDP-N-acetyl-alpha-D-muramate + L-alanine + ATP = UDP-N-acetyl-alpha-D-muramoyl-L-alanine + ADP + phosphate + H(+)
- MurD, UDP-N-acetylmuramoylalanine-D-glutamate ligase (COG0771; EC 6.3.2.9): FNB79_RS06415 (WP_143380526.1, 443 aa)
  UDP-N-acetyl-alpha-D-muramoyl-L-alanine + D-glutamate + ATP = UDP-N-acetyl-alpha-D-muramoyl-L-alanyl-D-glutamate + ADP + phosphate + H(+)
- MurE, UDP-N-acetylmuramyl tripeptide synthase (COG0769; EC 6.3.2.13): FNB79_RS06405 (WP_143380524.1, 487 aa)
  UDP-N-acetyl-alpha-D-muramoyl-L-alanyl-D-glutamate + meso-2,6-diaminopimelate + ATP = UDP-N-acetyl-alpha-D-muramoyl-L-alanyl-gamma-D-glutamyl-meso-2,6-diaminopimelate + ADP + phosphate + H(+)
- MurF, UDP-N-acetylmuramyl pentapeptide synthase (COG0770; EC 6.3.2.10): FNB79_RS01420 (WP_143379605.1, 427 aa)
  UDP-N-acetyl-alpha-D-muramoyl-L-alanyl-gamma-D-glutamyl-L-lysine + D-alanyl-D-alanine + ATP = UDP-N-acetyl-alpha-D-muramoyl-L-alanyl-gamma-D-glutamyl-L-lysyl-D-alanyl-D-alanine + ADP + phosphate + H(+)
- Rfe, UDP-N-acetylmuramyl pentapeptide phosphotransferase/UDP-N-acetylglucosamine-1-phosphate transferase (COG0472; EC 2.7.8.13): FNB79_RS06410 (WP_143380525.1, 413 aa), FNB79_RS06850 (WP_143380608.1, 382 aa)
  UDP-N-acetyl-alpha-D-muramoyl-L-alanyl-gamma-D-glutamyl-L-lysyl-D-alanyl-D-alanine + di-trans,octa-cis-undecaprenyl phosphate = Mur2Ac(oyl-L-Ala-gamma-D-Glu-L-Lys-D-Ala-D-Ala)-di-trans,octa-cis-undecaprenyl diphosphate + UMP
- MurG, UDP-N-acetylglucosamine:LPS N-acetylglucosamine transferase (COG0707; EC 2.4.1.227): FNB79_RS06425 (WP_143380528.1, 365 aa)
  Mur2Ac(oyl-L-Ala-gamma-D-Glu-L-Lys-D-Ala-D-Ala)-di-trans,octa-cis-undecaprenyl diphosphate + UDP-N-acetyl-alpha-D-glucosamine = beta-D-GlcNAc-(1->4)-Mur2Ac(oyl-L-Ala-gamma-D-Glu-L-Lys-D-Ala-D-Ala)-di-trans,octa-cis-undecaprenyl diphosphate + UDP + H(+)
- MurI, Glutamate racemase (COG0796; EC 5.1.1.3): FNB79_RS02665 (WP_143379828.1, 259 aa)
  L-glutamate = D-glutamate
- DdlA, D-alanine-D-alanine ligase (COG1181; EC 6.3.2.4): FNB79_RS07605 (WP_143380740.1, 324 aa)
  2 D-alanine + ATP = D-alanyl-D-alanine + ADP + phosphate + H(+)
- Alr, Alanine racemase (COG0787; EC 5.1.1.1): FNB79_RS04445 (WP_143380158.1, 368 aa)
  L-alanine = D-alanine

Pathway or system: Mureine biosynthesis.
